EMBL GEMs Paenibacillus donghaensis KCTC 13049: genome-scale metabolic model of Paenibacillus donghaensis KCTC 13049
Built automatically with CarveMe from the RefSeq genome (Machado et al. 2018, PMID 30192979).

The model has 1690 reactions, 1206 metabolites and 994 genes. Metabolites by compartment: cytosol 822, periplasm 193, extracellular space 191.
The model file names no subsystems; reactions are grouped by the subsystem or pathway that their identifiers have in BiGG, VMH, KEGG or MetaCyc, so a group may be only a fragment of its pathway.

Subsystems (reactions, genes):
- Exchange and demand reactions: 195, 0
- Transport, Inner Membrane: 129, 75
- Glycerophospholipid metabolism: 123, 14
- Cofactor and Prosthetic Group Biosynthesis: 115, 112
- Transport: 110, 153
- Cell Envelope Biosynthesis: 103, 53
- Nucleotide Salvage Pathway: 96, 66
- Alternate Carbon Metabolism: 93, 106
- Transport, Outer Membrane Porin: 78, 3
- Membrane Lipid Metabolism: 37, 29
- Transport, extracellular: 33, 27
- Inorganic Ion Transport and Metabolism: 26, 19
- Murein Recycling: 25, 11
- Arginine and proline metabolism: 23, 23
- Purine and Pyrimidine Biosynthesis: 21, 23
- Tyrosine, Tryptophan, and Phenylalanine Metabolism: 21, 29
- Glycolysis / Gluconeogenesis: 20, 36
- Valine, leucine, and isoleucine metabolism: 19, 15
- Reactions with no subsystem: 19, 16
- Methionine Metabolism: 18, 14
- Transport, Outer Membrane: 17, 3
- Nucleotides and nucleic acids: 14, 10
- Amino acids and related molecules: 14, 13
- Cysteine Metabolism: 13, 15
- Carbohydrates and related molecules: 13, 14
- Threonine and Lysine Metabolism: 13, 17
- Citric Acid Cycle: 12, 14
- Pentose phosphate pathway: 12, 16
- Folate Metabolism: 11, 10
- Amino Acid Metabolism: 10, 8
- Oxidative Phosphorylation: 10, 18
- Murein Biosynthesis: 10, 6
- Nitrogen metabolism: 9, 5
- Membrane Metabolism: 9, 4
- Alanine and Aspartate Metabolism: 8, 11
- Histidine metabolism: 8, 12
- Glycine and Serine Metabolism: 8, 8
- Galactose metabolism: 6, 4
- Vitamins and Cofactor Biosynthesis: 6, 8
- Xylan Metabolism: 6, 4
- Glutamate metabolism: 6, 7
- Pyruvate metabolism: 5, 9
- Pyrimidine metabolism: 5, 4
- Fatty Acid Metabolism: 5, 0
- Glucan Metabolism: 5, 4
- Anaplerotic Reactions: 5, 7
- NAD Metabolism: 5, 4
- PHAs Metabolism: 4, 1
- Aromatic Compounds Degradation, B Ketoadipate pathway: 4, 2
- Coenzymes and prosthetic groups: 4, 3
- Methylglyoxal Metabolism: 4, 10
- Membrane bioenergetics: 4, 10
- Valine, leucine and isoleucine degradation: 4, 4
- Fatty acid synthesis: 4, 7
- Central Metabolism: 4, 5
- Aromatic Acid Breakdown: 3, 2
- Fatty Acid Degradation: 3, 2
- Nucleotide Metabolism: 3, 3
- Starch and sucrose metabolism: 3, 5
- Purine metabolism: 3, 3
- Pyrimidine catabolism: 3, 3
- Fatty acid activation: 3, 1
- Fructose and mannose metabolism: 3, 3
- Phosphate and sulfur: 3, 3
- Energy Metabolism: 3, 2
- Mannan Metabolism: 3, 1
- 1 2 Propanediol Catabolism: 2, 1
- Tyrosine metabolism: 2, 0
- Nucleotides: 2, 2
- TCA cycle: 2, 1
- Glycerolipid metabolism: 2, 4
- ATP-driven transport: 2, 8
- Glycine, serine and threonine metabolism: 2, 2
- Butanoate metabolism: 2, 2
- Aromatic Compound degradation: 2, 1
- Cellulose Metabolism: 2, 2
- 4 hydroxyphenylacetate catabolism: 2, 1
- Secondary transporters: 2, 1
- Folate biosynthesis: 2, 2
- Riboflavin metabolism: 2, 3
- Glyoxylate and dicarboxylate metabolism: 2, 1
- Glyoxylate Metabolism: 2, 2
- Lipids: 2, 7
- Nitrite metabolism: 2, 2
- Laminarine Metabolism: 2, 3
- Biomass and maintenance functions: 2, 3
- Respiration: 2, 2
- Glycine, serine, alanine, and threonine metabolism: 2, 1
- Aminosugars metabolism: 1, 0
- Vitamins & Cofactor Biosynthesis: 1, 2
- Purine metabolism (De novo): 1, 2
- Redox Metabolism: 1, 1
- Sulfur metabolism: 1, 1
- Other Amino Acid Metabolism: 1, 1
- Alternate Carbon and Nitrogen source, Amines and Polyamines Metabolism: 1, 1
- UTP/CTP de novo Synthesis: 1, 1
- Iron uptake and metabolism: 1, 0
- Glycolysis: 1, 0
- One carbon pool by folate: 1, 1
- Glutathione metabolism: 1, 2
- Terpenoid backbone biosynthesis: 1, 0
- Fatty acid elongation: 1, 7
- Channel-type facilitator: 1, 5
- Inositol phosphate metabolism: 1, 0
- Inositol Metabolism: 1, 1
- Respiratory chain: 1, 1
- Nicotinate and nicotinamide metabolism: 1, 1
- Nitrate Reduction Pathway: 1, 0
- Photorespiration/Glyoxylate Degredation: 1, 1
- Propanoate metabolism: 1, 0
- Starch metabolism: 1, 1
- Vitamin B6 metabolism: 1, 1
- Raffinose Metabolism: 1, 2
- Alternate Carbon source: 1, 1
- Pentose and glucuronate interconversions: 1, 1
- Glycogen and sucrose metabolism: 1, 1
- Lipopolysaccharide biosynthesis: 1, 1
- Cofactor and Prosthetic Group Metabolism: 1, 4
- Tryptophan metabolism: 1, 4
- Aminosugar metabolism: 1, 2

Biomass reaction Biomass reaction: 0.000215957 10-Formyltetrahydrofolate + 0.497466 L-Alanine + 0.000215957 S-Adenosyl-L-methionine + 0.286451 L-Arginine + 0.233442 L-Asparagine + 0.233442 L-Aspartate + 52.4155 ATP + 0.00504062 Calcium + 0.00504062 Chloride + 0.000557809 Coenzyme A + 9.68419e-05 Co2+ + 0.129292 CTP + 0.000686609 Cu2+ + 0.0886878 L-Cysteine + 0.0253397 DATP + 0.0261638 DCTP + 0.0261638 DGTP + 0.0253397 DTTP + 0.000215957 Flavin adenine dinucleotide oxidized + 0.00650293 Fe2+ + 0.00756142 Fe3+ + 0.254849 L-Glutamine + 0.254849 L-Glutamate + 0.59329 Glycine + 0.208303 GTP + 47.0666 H2O + 0.0917461 L-Histidine + 0.281354 L-Isoleucine + 0.189029 Potassium + 0.436303 L-Leucine + 0.332324 L-Lysine + 0.148832 L-Methionine + 0.00840103 Magnesium + 0.000215957 5,10-Methylenetetrahydrofolate + 0.000669178 Mn2+ + 9.68419e-05 Menaquinol 8 + 0.00177318 Nicotinamide adenine dinucleotide + 0.000432883 Nicotinamide adenine dinucleotide phosphate + 0.179414 L-Phenylalanine + 0.214074 L-Proline + 0.000215957 Pyridoxal 5'-phosphate + 0.000215957 Riboflavin + 0.208977 L-Serine + 0.004201 Sulfate + 0.000215957 5,6,7,8-Tetrahydrofolate + 0.000215957 Thiamine diphosphate + 0.245675 L-Threonine + 0.0550478 L-Tryptophan + 0.133541 L-Tyrosine + 0.0968419 Undecaprenyl-diphospho-N-acetylmuramoyl-(N-acetylglucosamine)-L-ala-D-glu-meso-2,6-diaminopimeloyl-D-ala-D-ala + 0.139553 UTP + 0.409798 L-Valine + 0.000330231 Zinc => 52.2462 ADP + 52.2462 H+ + 52.242 Phosphate + 0.749462 Diphosphate